Type V secretion system in Thiohalocapsa PB-PSB1

Genome GCA_016745215.1 (Gammaproteobacteria); 2 of 4 orthologous groups present.

- FhaC, Two-partner (type Vb) secretion system  protein, HlyB/FhaC/ShlB/HecB family (COG2831): N838_16340 (QQO54671.1, 579 aa)
- TamB, Autotransporter translocation and assembly protein TamB (COG2911): N838_03940 (QQO52649.1, 1504 aa)
Not found in this genome: Hia (COG5295), EstA (COG5571)
